Pathway: Phenylalanine, tyrosine and tryptophan biosynthesis - Glacieibacterium megasporae
KEGG pathway pmea00400
Organism: Glacieibacterium megasporae (Prokaryotes > Bacteria > Alphaproteobacteria > Glacieibacterium)
Projected from a reference pathway through KEGG orthologs, so not all of it need apply to this organism.
Class: Metabolism > Amino acid metabolism

## Shikimate pathway, phosphoenolpyruvate + erythrose-4P => chorismate (module M00022, complete in this genome)
Step 1: Phosphoenolpyruvate + D-Erythrose 4-phosphate => 2-Dehydro-3-deoxy-D-arabino-heptonate 7-phosphate. Phosphoenolpyruvate + D-Erythrose 4-phosphate + H2O <=> 2-Dehydro-3-deoxy-D-arabino-heptonate 7-phosphate + Orthophosphate (R01826, EC 2.5.1.54). Catalysed by 3-deoxy-7-phosphoheptulonate synthase: KTC28_15630.
Step 2: 2-Dehydro-3-deoxy-D-arabino-heptonate 7-phosphate => 3-Dehydroquinate. 2-Dehydro-3-deoxy-D-arabino-heptonate 7-phosphate <=> 3-Dehydroquinate + Orthophosphate (R03083, EC 4.2.3.4). Catalysed by 3-dehydroquinate synthase: aroB (KTC28_03265).
Step 3: 3-Dehydroquinate <=> 3-Dehydroshikimate. 3-Dehydroquinate <=> 3-Dehydroshikimate + H2O (R03084, EC 4.2.1.10). Catalysed by 3-dehydroquinate dehydratase II: aroQ (KTC28_17290), KTC28_17895.
Step 4: 3-Dehydroshikimate <=> Shikimate. Shikimate + NADP+ <=> 3-Dehydroshikimate + NADPH + H+ (R02413, EC 1.1.1.25). Catalysed by shikimate dehydrogenase: aroE (KTC28_04105).
Step 5: Shikimate => Shikimate 3-phosphate. ATP + Shikimate <=> ADP + Shikimate 3-phosphate (R02412, EC 2.7.1.71). Catalysed by shikimate kinase: KTC28_03260.
Step 6: Shikimate 3-phosphate <=> 5-O-(1-Carboxyvinyl)-3-phosphoshikimate. Phosphoenolpyruvate + Shikimate 3-phosphate <=> Orthophosphate + 5-O-(1-Carboxyvinyl)-3-phosphoshikimate (R03460, EC 2.5.1.19). Catalysed by 3-phosphoshikimate 1-carboxyvinyltransferase: aroA (KTC28_06475).
Step 7: 5-O-(1-Carboxyvinyl)-3-phosphoshikimate => Chorismate. 5-O-(1-Carboxyvinyl)-3-phosphoshikimate <=> Chorismate + Orthophosphate (R01714, EC 4.2.3.5). Catalysed by chorismate synthase: aroC (KTC28_15255).

## Tryptophan biosynthesis, chorismate => tryptophan (module M00023, complete in this genome)
Step 1: Chorismate => Anthranilate. Chorismate + Ammonia <=> Anthranilate + Pyruvate + H2O (R00985, EC 4.1.3.27). Catalysed by anthranilate synthase component I: KTC28_12810; anthranilate synthase component II: KTC28_12790. Alternatively: Chorismate + L-Glutamine <=> Anthranilate + Pyruvate + L-Glutamate (R00986, EC 4.1.3.27). Catalysed by anthranilate synthase component I: KTC28_12810; anthranilate synthase component II: KTC28_12790.
Step 2: Anthranilate <=> N-(5-Phospho-D-ribosyl)anthranilate. N-(5-Phospho-D-ribosyl)anthranilate + Diphosphate <=> Anthranilate + 5-Phospho-alpha-D-ribose 1-diphosphate (R01073, EC 2.4.2.18). Catalysed by anthranilate phosphoribosyltransferase: trpD (KTC28_12785).
Step 3: N-(5-Phospho-D-ribosyl)anthranilate <=> 1-(2-Carboxyphenylamino)-1-deoxy-D-ribulose 5-phosphate (R03509, EC 5.3.1.24). Catalysed by phosphoribosylanthranilate isomerase: KTC28_06780.
Step 4: 1-(2-Carboxyphenylamino)-1-deoxy-D-ribulose 5-phosphate <=> Indoleglycerol phosphate. 1-(2-Carboxyphenylamino)-1-deoxy-D-ribulose 5-phosphate <=> Indoleglycerol phosphate + CO2 + H2O (R03508, EC 4.1.1.48). Catalysed by indole-3-glycerol phosphate synthase: trpC (KTC28_12775).
Step 5: Indoleglycerol phosphate <=> L-Tryptophan. L-Serine + Indoleglycerol phosphate <=> L-Tryptophan + D-Glyceraldehyde 3-phosphate + H2O (R02722, EC 4.2.1.20). Catalysed by tryptophan synthase alpha chain: trpA (KTC28_06790); tryptophan synthase beta chain: trpB (KTC28_06785).

## Phenylalanine biosynthesis, chorismate => phenylpyruvate => phenylalanine (module M00024, partly present)
Step 1: Chorismate <=> Prephenate (R01715, EC 5.4.99.5). Catalysed by chorismate mutase: KTC28_17950.
Step 2: Prephenate => Phenylpyruvate. Prephenate <=> Phenylpyruvate + H2O + CO2 (R01373, EC 4.2.1.51). Catalysed by prephenate dehydratase: KTC28_15205.
Step 3: Phenylpyruvate <=> L-Phenylalanine. L-Phenylalanine + 2-Oxoglutarate <=> Phenylpyruvate + L-Glutamate (R00694, EC 2.6.1.1, 2.6.1.9). Catalysed by aspartate aminotransferase: KTC28_10260; histidinol-phosphate aminotransferase: hisC (KTC28_07400).

## Further reactions
Prephenate <=> 3-(4-Hydroxyphenyl)pyruvate. Prephenate + NAD+ <=> 3-(4-Hydroxyphenyl)pyruvate + CO2 + NADH + H+ (R01728, EC 1.3.1.12). Catalysed by cyclohexadieny/prephenate dehydrogenase: KTC28_07405.
3-(4-Hydroxyphenyl)pyruvate <=> L-Tyrosine. L-Tyrosine + 2-Oxoglutarate <=> 3-(4-Hydroxyphenyl)pyruvate + L-Glutamate (R00734, EC 2.6.1.1, 2.6.1.9). Catalysed by aspartate aminotransferase: KTC28_10260; histidinol-phosphate aminotransferase: hisC.
L-Arogenate => L-Tyrosine. L-Arogenate + NAD+ <=> L-Tyrosine + CO2 + NADH + H+ (R00732, EC 1.3.1.43). Catalysed by cyclohexadieny/prephenate dehydrogenase: KTC28_07405.
L-Arogenate => L-Phenylalanine. L-Arogenate <=> L-Phenylalanine + H2O + CO2 (R00691, EC 4.2.1.51). Catalysed by prephenate dehydratase: KTC28_15205.
3-Dehydroshikimate => 3,4-Dihydroxybenzoate. 3-Dehydroshikimate <=> 3,4-Dihydroxybenzoate + H2O (R01627, EC 4.2.1.118). Catalysed by 3-dehydroshikimate dehydratase: KTC28_17915.
Shikimate <=> 3-Dehydroshikimate. Shikimate + NAD+ <=> 3-Dehydroshikimate + NADH + H+ (R06847, EC 1.1.1.24). Catalysed by quinate/shikimate dehydrogenase (NAD+): KTC28_17930.
Indoleglycerol phosphate <=> Indole. Indoleglycerol phosphate <=> Indole + D-Glyceraldehyde 3-phosphate (R02340, EC 4.2.1.20). Catalysed by tryptophan synthase alpha chain: trpA; tryptophan synthase beta chain: trpB.
Indole => L-Tryptophan. L-Serine + Indole <=> L-Tryptophan + H2O (R00674, EC 4.2.1.20). Catalysed by tryptophan synthase alpha chain: trpA; tryptophan synthase beta chain: trpB.
L-Phenylalanine => L-Tyrosine. Tetrahydrobiopterin + L-Phenylalanine + Oxygen <=> Dihydrobiopterin + L-Tyrosine + H2O (R01795, EC 1.14.16.1). Catalysed by phenylalanine-4-hydroxylase: phhA (KTC28_13055).
Quinate <=> 3-Dehydroquinate. Quinate + NAD+ <=> 3-Dehydroquinate + NADH + H+ (R01872, EC 1.1.1.24). Catalysed by quinate/shikimate dehydrogenase (NAD+): KTC28_17930.

## Compounds on the reference map, across all species
Phosphoenolpyruvate; L-Tryptophan; L-Phenylalanine; L-Tyrosine; Anthranilate; 5-Phospho-alpha-D-ribose 1-diphosphate; Phenylpyruvate; 3,4-Dihydroxybenzoate; Chorismate; Prephenate; D-Erythrose 4-phosphate; Quinate; D-Fructose 1,6-bisphosphate; L-Aspartate 4-semialdehyde; Indole; Shikimate; 3-Hydroxybenzoate; L-Arogenate; 3-Dehydroquinate; D-Fructose 1-phosphate; 3-(4-Hydroxyphenyl)pyruvate; 5-O-(1-Carboxyvinyl)-3-phosphoshikimate; 1-(2-Carboxyphenylamino)-1-deoxy-D-ribulose 5-phosphate; 3-Dehydroshikimate; Shikimate 3-phosphate; Indoleglycerol phosphate; N-(5-Phospho-D-ribosyl)anthranilate; 2-Dehydro-3-deoxy-D-arabino-heptonate 7-phosphate; 6-Deoxy-5-ketofructose 1-phosphate; 2-Amino-3,7-dideoxy-D-threo-hept-6-ulosonic acid; L-Homophenylalanine; 2-Oxo-4-phenylbutyric acid; 2-Benzylmalic acid; 3-Benzylmalic acid; (4R,5R)-4,5-Dihydroxycyclohexa-1(6),2-diene-1-carboxylate

## Modules complete in this genome
Shikimate pathway, phosphoenolpyruvate + erythrose-4P => chorismate (M00022)
Tryptophan biosynthesis, chorismate => tryptophan (M00023)

## Related pathways
Glycolysis / Gluconeogenesis; Pentose phosphate pathway; Ubiquinone and other terpenoid-quinone biosynthesis; Tyrosine metabolism; Phenylalanine metabolism; Benzoate degradation; Tryptophan metabolism; Carbon fixation by Calvin cycle; Folate biosynthesis; Biosynthesis of siderophore group nonribosomal peptides
